Isopentenyl diphosphate biosynthesis via DXP pathway in Glycine max

Class: Isoprenoid biosynthesis. Proteins placed by automatic annotation (unreviewed entries).

Sub-pathway: isopentenyl diphosphate from 1-deoxy-D-xylulose 5-phosphate
Step 1 of 6: 1-deoxy-D-xylulose-5-phosphate reductoisomerase (EC 1.1.1.267). Genes: C6TNW1, DXR1 (F4ZZ26), DXR2 (F4ZZ27), LOC100784845 (I1MTH5)
  2-C-methyl-D-erythritol 4-phosphate + NADP(+) = 1-deoxy-D-xylulose 5-phosphate + NADPH + H(+) [RHEA:13717]
Step 4 of 6: 2-C-methyl-D-erythritol 2,4-cyclodiphosphate synthase (EC 4.6.1.12). Genes: C6SZ46, GLYMA_12G139900 (A0A0R0H537)
  4-CDP-2-C-methyl-D-erythritol 2-phosphate = 2-C-methyl-D-erythritol 2,4-cyclic diphosphate + CMP [RHEA:23864]

Not placed at a step:
Other members. Genes: GLYMA_17G002400 (K7MJ68), LOC100306378 (A0A2K7I5U4)
